7-cyano-7-deazaguanine biosynthesis in Peribacillus loiseleuriae

Class: Purine metabolism. Proteins placed by automatic annotation (unreviewed entries).

Member: 6-carboxytetrahydropterin synthase (EC 4.1.2.50). Genes: AC625_03810 (A0A0K9GR41)
  7,8-dihydroneopterin 3'-triphosphate + H2O = 6-carboxy-5,6,7,8-tetrahydropterin + triphosphate + acetaldehyde + 2 H(+) [RHEA:27966]
Member: 7-carboxy-7-deazaguanine synthase (EC 4.3.99.3). Genes: queE (AC625_03815, A0A0K9GQ24)
  6-carboxy-5,6,7,8-tetrahydropterin + H(+) = 7-carboxy-7-carbaguanine + NH4(+) [RHEA:27974]
Member: 7-cyano-7-deazaguanine synthase (EC 6.3.4.20). Genes: queC (AC625_03805, A0A0K9GQ74)
  7-carboxy-7-carbaguanine + NH4(+) + 2 ATP = 7-cyano-7-carbaguanine + 2 AMP + 2 diphosphate + 2 H(+) [RHEA:27982]
